# Folate biosynthesis - Parasphingorhabdus halotolerans
KEGG pathway phao00790
Organism: Parasphingorhabdus halotolerans (Prokaryotes > Bacteria > Alphaproteobacteria > Parasphingorhabdus)
The steps and any description are KEGG's general ones. This genome's genes are matched to them by orthology.
Class: Metabolism > Metabolism of cofactors and vitamins

Tetrahydrofolate biosynthesis, GTP => THF (module M00126, complete in this genome)
1) GTP => Formamidopyrimidine nucleoside triphosphate. GTP + H2O <=> Formamidopyrimidine nucleoside triphosphate (R00428, EC 3.5.4.16). Catalysed by GTP cyclohydrolase IA: folE (HF685_02975).
2) Formamidopyrimidine nucleoside triphosphate => 2,5-Diaminopyrimidine nucleoside triphosphate. Formamidopyrimidine nucleoside triphosphate + H2O <=> 2,5-Diaminopyrimidine nucleoside triphosphate + Formate (R05046, EC 3.5.4.16). Catalysed by GTP cyclohydrolase IA: folE.
3) 2,5-Diaminopyrimidine nucleoside triphosphate <=> 2,5-Diamino-6-(5'-triphosphoryl-3',4'-trihydroxy-2'-oxopentyl)-amino-4-oxopyrimidine (R05048, EC 3.5.4.16). Catalysed by GTP cyclohydrolase IA: folE.
4) 2,5-Diamino-6-(5'-triphosphoryl-3',4'-trihydroxy-2'-oxopentyl)-amino-4-oxopyrimidine => 7,8-Dihydroneopterin 3'-triphosphate. 7,8-Dihydroneopterin 3'-triphosphate + H2O <=> 2,5-Diamino-6-(5'-triphosphoryl-3',4'-trihydroxy-2'-oxopentyl)-amino-4-oxopyrimidine (R04639, EC 3.5.4.16). Catalysed by GTP cyclohydrolase IA: folE.
5) 7,8-Dihydroneopterin 3'-triphosphate => Dihydroneopterin phosphate. Reaction R04638. No gene is listed for this step.
6) Dihydroneopterin phosphate => 7,8-Dihydroneopterin. Reaction R04621. No gene is listed for this step.
* Alternative to steps 5-6: 7,8-Dihydroneopterin 3'-triphosphate => 7,8-Dihydroneopterin. 7,8-Dihydroneopterin 3'-triphosphate + 3 H2O <=> 7,8-Dihydroneopterin + 3 Orthophosphate (R04620, EC 3.1.3.1). Catalysed by alkaline phosphatase D: HF685_08320.
7) 7,8-Dihydroneopterin => 6-(Hydroxymethyl)-7,8-dihydropterin. 7,8-Dihydroneopterin <=> Glycolaldehyde + 6-(Hydroxymethyl)-7,8-dihydropterin (R03504, EC 4.1.2.25). Catalysed by 7,8-dihydroneopterin aldolase/epimerase/oxygenase: HF685_14760.
8) 6-(Hydroxymethyl)-7,8-dihydropterin => 6-Hydroxymethyl-7,8-dihydropterin diphosphate. ATP + 6-(Hydroxymethyl)-7,8-dihydropterin <=> AMP + 6-Hydroxymethyl-7,8-dihydropterin diphosphate (R03503, EC 2.7.6.3). Catalysed by 2-amino-4-hydroxy-6-hydroxymethyldihydropteridine diphosphokinase: folK (HF685_15405).
9) From the product of step 7: 6-(Hydroxymethyl)-7,8-dihydropterin => Dihydropteroate. 6-(Hydroxymethyl)-7,8-dihydropterin + 4-Aminobenzoate <=> Dihydropteroate + H2O (R03066, EC 2.5.1.15). Catalysed by dihydropteroate synthase: folP (HF685_04105).
10) From the product of step 8: 6-Hydroxymethyl-7,8-dihydropterin diphosphate => Dihydropteroate. 6-Hydroxymethyl-7,8-dihydropterin diphosphate + 4-Aminobenzoate <=> Diphosphate + Dihydropteroate (R03067, EC 2.5.1.15). Catalysed by dihydropteroate synthase: folP.
11) Dihydropteroate => Dihydrofolate. ATP + Dihydropteroate + L-Glutamate <=> ADP + Orthophosphate + Dihydrofolate (R02237, EC 6.3.2.12, 6.3.2.17). Catalysed by dihydrofolate synthase / folylpolyglutamate synthase: HF685_00430.
12) Dihydrofolate <=> Tetrahydrofolate. Tetrahydrofolate + NAD+ <=> Dihydrofolate + NADH + H+ (R00936, EC 1.5.1.3). Catalysed by dihydrofolate reductase: HF685_12425. Alternatively: Tetrahydrofolate + NADP+ <=> Dihydrofolate + NADPH + H+ (R00939, EC 1.5.1.3). Catalysed by dihydrofolate reductase: HF685_12425.

PreQ1 biosynthesis, GTP => 7-Aminomethyl-7-deazaguanine (module M00988, partly present)
1) GTP => Formamidopyrimidine nucleoside triphosphate. Reaction R00428 (folE), as in step 1 of module M00126.
2) Formamidopyrimidine nucleoside triphosphate => 2,5-Diaminopyrimidine nucleoside triphosphate. Reaction R05046 (folE), as in step 2 of module M00126.
3) 2,5-Diaminopyrimidine nucleoside triphosphate => 2,5-Diamino-6-(5'-triphosphoryl-3',4'-trihydroxy-2'-oxopentyl)-amino-4-oxopyrimidine. Reaction R05048 (folE), as in step 3 of module M00126.
4) 2,5-Diamino-6-(5'-triphosphoryl-3',4'-trihydroxy-2'-oxopentyl)-amino-4-oxopyrimidine => 7,8-Dihydroneopterin 3'-triphosphate. Reaction R04639 (folE), as in step 4 of module M00126.
5) 7,8-Dihydroneopterin 3'-triphosphate => 6-Carboxy-5,6,7,8-tetrahydropterin. Reaction R09959. No gene is listed for this step.
6) 6-Carboxy-5,6,7,8-tetrahydropterin => 7-Carboxy-7-carbaguanine. 6-Carboxy-5,6,7,8-tetrahydropterin <=> 7-Carboxy-7-carbaguanine + Ammonia (R10002, EC 4.3.99.3). Catalysed by 7-carboxy-7-deazaguanine synthase: queE (HF685_03455).
7) 7-Carboxy-7-carbaguanine => 7-Cyano-7-carbaguanine. 2 ATP + Ammonia + 7-Carboxy-7-carbaguanine <=> 2 AMP + 2 Diphosphate + 7-Cyano-7-carbaguanine (R09978, EC 6.3.4.20). Catalysed by 7-cyano-7-deazaguanine synthase: queC (HF685_03460).
8) 7-Cyano-7-carbaguanine => 7-Aminomethyl-7-carbaguanine. 7-Aminomethyl-7-carbaguanine + 2 NADP+ <=> 7-Cyano-7-carbaguanine + 2 NADPH + 2 H+ (R07605, EC 1.7.1.13). Catalysed by 7-cyano-7-deazaguanine reductase: queF (HF685_15040).

Molybdenum cofactor biosynthesis, GTP => molybdenum cofactor (module M00880, partly present)
1) GTP => (8S)-3',8-Cyclo-7,8-dihydroguanosine 5'-triphosphate. Reaction R09394. No gene is listed for this step.
2) (8S)-3',8-Cyclo-7,8-dihydroguanosine 5'-triphosphate => Precursor Z. (8S)-3',8-Cyclo-7,8-dihydroguanosine 5'-triphosphate + H2O <=> Precursor Z + Diphosphate (R11372, EC 4.6.1.17). Catalysed by cyclic pyranopterin monophosphate synthase: moaC (HF685_01260).
3) Precursor Z => Molybdopterin. Precursor Z + 2 Thiocarboxy-[sulfur-carrier protein] <=> Molybdopterin + 2 Sulfur-carrier protein (R09395, EC 2.8.1.12). Catalysed by molybdopterin synthase catalytic subunit: HF685_03600.
4) Molybdopterin => Adenylated molybdopterin. ATP + Molybdopterin <=> Diphosphate + Adenylated molybdopterin (R09726, EC 2.7.7.75). Catalysed by molybdopterin adenylyltransferase: moaB (HF685_01360).
5) Adenylated molybdopterin => Molybdoenzyme molybdenum cofactor. Adenylated molybdopterin + Molybdate <=> Molybdoenzyme molybdenum cofactor + AMP + H2O (R09735, EC 2.10.1.1). Catalysed by molybdopterin molybdotransferase: HF685_01255.

Further reactions
* GTP => 2,5-Diamino-6-(5-phospho-D-ribosylamino)pyrimidin-4(3H)-one. GTP + 4 H2O <=> Formate + 2,5-Diamino-6-(5-phospho-D-ribosylamino)pyrimidin-4(3H)-one + 2 Orthophosphate (R00425, EC 3.5.4.25). Catalysed by GTP cyclohydrolase II: ribA (HF685_07395); 3,4-dihydroxy 2-butanone 4-phosphate synthase / GTP cyclohydrolase II: ribB (HF685_12310).
* 7,8-Dihydroneopterin => 7,8-Dihydroxanthopterin. 7,8-Dihydroneopterin + Oxygen <=> 7,8-Dihydroxanthopterin + Formate + Glycolaldehyde (R11037, EC 1.13.11.81). Catalysed by 7,8-dihydroneopterin aldolase/epimerase/oxygenase: HF685_14760.
* 7,8-Dihydroneopterin <=> 7,8-Dihydromonapterin (R11073, EC 5.1.99.8). Catalysed by 7,8-dihydroneopterin aldolase/epimerase/oxygenase: HF685_14760.
* Dihydrofolate <=> Folate. Dihydrofolate + NAD+ <=> Folate + NADH + H+ (R02235, EC 1.5.1.3). Catalysed by dihydrofolate reductase: HF685_12425.
* Folate => Tetrahydrofolate. Tetrahydrofolate + 2 NAD+ <=> Folate + 2 NADH + 2 H+ (R00937, EC 1.5.1.3). Catalysed by dihydrofolate reductase: HF685_12425.
* Tetrahydrofolate <=> THF-L-glutamate. ATP + Tetrahydrofolate + L-Glutamate <=> ADP + Orthophosphate + THF-L-glutamate (R00942, EC 6.3.2.17). Catalysed by dihydrofolate synthase / folylpolyglutamate synthase: HF685_00430.
* Folate => Tetrahydrofolate. Tetrahydrofolate + 2 NADP+ <=> Folate + 2 NADPH + 2 H+ (R00940, EC 1.5.1.3). Catalysed by dihydrofolate reductase: HF685_12425.
* Dihydrofolate <=> Folate. Dihydrofolate + NADP+ <=> Folate + NADPH + H+ (R02236, EC 1.5.1.3). Catalysed by dihydrofolate reductase: HF685_12425.
* Tetrahydrobiopterin => 4a-Hydroxytetrahydrobiopterin. L-Phenylalanine + Tetrahydrobiopterin + Oxygen <=> L-Tyrosine + 4a-Hydroxytetrahydrobiopterin (R07211, EC 1.14.16.1). Catalysed by phenylalanine-4-hydroxylase: HF685_04295.
* 4a-Hydroxytetrahydrobiopterin => Dihydrobiopterin. 4a-Hydroxytetrahydrobiopterin <=> Dihydrobiopterin + H2O (R04734, EC 4.2.1.96). Catalysed by 4a-hydroxytetrahydrobiopterin dehydratase: HF685_12645.
* 7,8-Dihydrobiopterin => Tetrahydrobiopterin. Tetrahydrobiopterin + NADP+ <=> 7,8-Dihydrobiopterin + NADPH + H+ (R11765, EC 1.5.1.3). Catalysed by dihydrofolate reductase: HF685_12425.
* Molybdoenzyme molybdenum cofactor => Guanylyl molybdenum cofactor. Molybdoenzyme molybdenum cofactor + GTP <=> Guanylyl molybdenum cofactor + Diphosphate (R11581, EC 2.7.7.77). Catalysed by molybdenum cofactor guanylyltransferase: HF685_08135.
* Chorismate => 4-Amino-4-deoxychorismate. Chorismate + L-Glutamine <=> 4-Amino-4-deoxychorismate + L-Glutamate (R01716, EC 2.6.1.85). Catalysed by para-aminobenzoate synthetase / 4-amino-4-deoxychorismate lyase: pabB (HF685_06200).
* 4-Amino-4-deoxychorismate => 4-Aminobenzoate. 4-Amino-4-deoxychorismate <=> 4-Aminobenzoate + Pyruvate (R05553, EC 4.1.3.38). Catalysed by para-aminobenzoate synthetase / 4-amino-4-deoxychorismate lyase: pabB.
* THF-polyglutamate <=> THF-polyglutamate. ATP + THF-polyglutamate(n) + L-Glutamate <=> ADP + Orthophosphate + THF-polyglutamate(n+1) (R04241, EC 6.3.2.17). Catalysed by dihydrofolate synthase / folylpolyglutamate synthase: HF685_00430.

Modules complete in this genome
* Tetrahydrofolate biosynthesis, GTP => THF (M00126)
